Organism: Hypsibius exemplaris. Proteins placed by automatic annotation (unreviewed entries).

Sub-pathway: AMP from adenine
Step 1 of 1: adenine phosphoribosyltransferase (EC 2.4.2.7). Genes: BV898_09249 (A0A1W0WMY1)
  AMP + diphosphate = 5-phospho-alpha-D-ribose 1-diphosphate + adenine [RHEA:16609]

Sub-pathway: AMP from adenosine
Step 1 of 1: adenosine kinase (EC 2.7.1.20). Genes: BV898_07819 (A0A1W0WS68), BV898_07820 (A0A1W0WS71)
  adenosine + ATP = AMP + ADP + H(+) [RHEA:20824]

Pathway: AMP biosynthesis via salvage pathway (purine metabolism) in Hypsibius exemplaris.
